AGORA2 Enterobacter mori LMG 25706: Exchange/demand reaction
Organism: Enterobacter mori LMG 25706
198 reactions and 76 genes.

reaction | equation | compartment | EC | gene rule | PMID
DM_atp_c_: Demand for ATP, Cytosolic | ATP + H2O → ADP + H+ + phosphate | cytosol | - | - | -
dreplication: DNA replication | → DNA replication | cytosol | - | unknown genes and ENTMO_RS0101675 and unknown gene and ENTMO_RS0117450 and ENTMO_RS0102050 and ENTMO_RS0120790 and ENTMO_RS0120605 and ENTMO_RS0123450 and unknown genes and ENTMO_RS0113565 and ENTMO_RS0101670 and unknown gene and ENTMO_RS0116790 and ENTMO_RS0109390 and ENTMO_RS0120520 and unknown gene and ENTMO_RS0100885 and ENTMO_RS0107055 and unknown genes | -
pbiosynthesis: Protein biosynthesis | → Protein biosynthesis | cytosol | - | ENTMO_RS0121640 and ENTMO_RS0117205 and unknown gene and ENTMO_RS0102030 and ENTMO_RS0102125 and unknown gene and ENTMO_RS0123050 and unknown genes and ENTMO_RS0118280 and (ENTMO_RS0110225 or ENTMO_RS0100370) and unknown genes and ENTMO_RS0120785 and unknown gene and ENTMO_RS0115045 and unknown gene and ENTMO_RS0121960 and (ENTMO_RS0110210 or ENTMO_RS0100385) and unknown gene and ENTMO_RS0123055 and unknown gene and (ENTMO_RS0100585 or ENTMO_RS0117405) and unknown gene and ENTMO_RS0100105 and ENTMO_RS0102785 and ENTMO_RS0100110 and (ENTMO_RS0100365 or ENTMO_RS0110230) and ENTMO_RS0106075 and ENTMO_RS0108365 and ENTMO_RS0118860 and ENTMO_RS0117865 and ENTMO_RS0121390 and ENTMO_RS0121500 and unknown gene and ENTMO_RS0121710 and (ENTMO_RS0123455 or ENTMO_RS0106070) and ENTMO_RS0121495 and unknown genes and (ENTMO_RS0103440 or ENTMO_RS0122150) and ENTMO_RS0103945 and ENTMO_RS0118265 and unknown gene and ENTMO_RS0102775 and unknown gene and (ENTMO_RS24050 or ENTMO_RS0100360) and ENTMO_RS0121965 and ENTMO_RS0106320 and unknown gene and ENTMO_RS0109335 and ENTMO_RS0115005 and unknown genes and ENTMO_RS0100115 and ENTMO_RS0103950 and unknown gene and ENTMO_RS0101195 and unknown genes and ENTMO_RS0108535 and unknown gene and ENTMO_RS24535 and unknown gene and ENTMO_RS0110710 and unknown gene and ENTMO_RS0101190 and unknown genes and ENTMO_RS0121715 and (ENTMO_RS0100375 or ENTMO_RS0110220) and ENTMO_RS0119845 and unknown gene and ENTMO_RS0103960 and unknown genes | -
rtranscription: RNA transcription | → RNA transcription | cytosol | - | ENTMO_RS0118270 and ENTMO_RS0118095 and ENTMO_RS0116390 and unknown gene and ENTMO_RS0121410 and unknown gene and ENTMO_RS0120705 and unknown gene and ENTMO_RS0120795 and unknown gene and ENTMO_RS0100100 and ENTMO_RS0100095 and ENTMO_RS0101680 | -
Boundary reactions, cytosol, leaves the system: 4-Hydroxy-benzyl alcohol; 5-deoxyribose; 5-Methylthio-D-ribose; Hydroquinone.
Boundary reactions, cytosol, both ways: 4,5-dihydroxy-2,3-pentanedione; Produced biomass.
Boundary reactions, extracellular space, both ways: (S)-propane-1,2-diol; meso-2,6-Diaminoheptanedioate; (3,4-dihydroxyphenyl)acetate; 3-Hydroxyphenylacetate; 4-hydroxybenzoate; 5-Aminosalicylic Acid (Mesalamine); 5-Fluorouracil; 7-Aminoclonazepam; L-cysteate(1-); Acetate; N-Acetyl-5-Aminosalicylic Acid; Acetaldehyde; N-acetyl-D-glucosamine; N-Acetylisoniazid; (R)-Acetoin; Adenosine; Adenosylcobalamin; 2-Oxoglutarate; D-alanine; L-alanine; L-alanyl-L-aspartate; L-alanyl-L-glutamine; L-alanyl-L-glutamate; L-alanylglycine; L-alanyl-L-histidine; L-alanyl-L-leucine; L-alanyl-L-threonine; Allantoin; 7-Amino Nitrozepam; L-arabinose; Arbutin; L-arginine; arsenite; arsenate; L-aspartate; R R 2 3 Butanediol; butanesulfonate; benzoate; Benzamide; calcium(2+); Cob(I)alamin; Cob(II)alamin; Cadmium; cellobiose; L-cysteinylglycine; Chloramphenicol; Choline; Citrate; Chloride; Carbon dioxide; Co2+; cytosine; Cu2+; Cytidine; Clonazepam; 2-deoxyadenosine; Deoxycytidine; Gemcitabine; 2,2-Difluorodeoxyuridine; Deoxyguanosine; Diacetyl; Deoxyinosine; 2-deoxy-D-ribose; Deoxyuridine; ethanesulfonate; Ethanol; 5-Fluorocytosine; Fe2+; Fe3+; Ferrichrome; Formate; D-Fructose; L-Fucose 1-phosphate; Fumarate; D-Glucose 6-phosphate; D-Galactose; D-Galactarate; D-Galactonate; galactitol; D-Galacturonate; D-Glucosamine; glycolaldehyde; D-glucose; D-gluconate; D-glucarate(2-); D-glucuronate; L-glutamine; L-glutamate; Glycine; Glycyl-L-asparagine; Glycyl-L-aspartate; glycine betaine; Glycerol; Glycerol 3-phosphate; Gly-Cys; Glycyl-L-glutamine; Glycyl-L-glutamate; Glycylleucine; Glycyl-L-methionine; Glycylphenylalanine; Glycylproline; Glycyl-L-tyrosine; Guanosine; proton; Water; Hexadecanoate (n-C16:0); hexanesulfonate; Hg2+; L-histidine; Hypoxanthine; L-isoleucine; Inosine; Isethionic acid; Isoniazid; potassium; D-lactate; L-lactate; Lactulose; Lactose; L-leucine; L-lysine; L-malate; Maltose; Maltohexaose; maltotriose; D-Mannose; D-Mannose 6-phosphate; mannotriose (beta-1,4); D-Methionine; L-methionine; L-methionyl-L-alanine; L-methionine-R-sulfoxide; L-Methionine Sulfoxide; magnesium; Mn2+; D-Mannitol; 3-(n-Morpholino)Propanesulfonic Acid; methanesulfonate; Sodium; Nitrosochloramphenicol; Ammonium; nickel; NMN; Nitrite; Nitrate; Nitrazepam, Benzalin, Neozepam; O2; octadecanoate (n-C18:0); Ornithine; oxalate(2-).
Boundary reactions, extracellular space, both ways: Lead; L-phenylalanine; Protoheme; hydrogenphosphate; (R)-Pantothenate; Diphosphate; Phenylpropanoate; L-proline; Putrescine; R406; R788 (Fostamatinib); D-ribose; L-Rhamnose; Salicin; D-glucitol; D-serine; L-serine; Siroheme; sulfate; Spermidine; Succinate; Sucrose; sulfoacetate; Taurine; Thiamin; L-threonine; Thymidine; Trehalose; L-tryptophan; thiosulfate(2-); tetradecanoate (n-C14:0); L-tyrosine; uracil; Uridine; L-valine; Xanthine; aldehydo-D-xylose; Zinc.

Genes: ENTMO_RS0101675, ENTMO_RS0117450, ENTMO_RS0102050, ENTMO_RS0120790, ENTMO_RS0120605, ENTMO_RS0123450, ENTMO_RS0113565, ENTMO_RS0101670, ENTMO_RS0116790, ENTMO_RS0109390, ENTMO_RS0120520, ENTMO_RS0100885, ENTMO_RS0107055, ENTMO_RS0121640, ENTMO_RS0117205, ENTMO_RS0102030, ENTMO_RS0102125, ENTMO_RS0123050, ENTMO_RS0118280, ENTMO_RS0110225, ENTMO_RS0100370, ENTMO_RS0120785, ENTMO_RS0115045, ENTMO_RS0121960, ENTMO_RS0110210, ENTMO_RS0100385, ENTMO_RS0123055, ENTMO_RS0100585, ENTMO_RS0117405, ENTMO_RS0100105, ENTMO_RS0102785, ENTMO_RS0100110, ENTMO_RS0100365, ENTMO_RS0110230, ENTMO_RS0106075, ENTMO_RS0108365, ENTMO_RS0118860, ENTMO_RS0117865, ENTMO_RS0121390, ENTMO_RS0121500, ENTMO_RS0121710, ENTMO_RS0123455, ENTMO_RS0106070, ENTMO_RS0121495, ENTMO_RS0103440, ENTMO_RS0122150, ENTMO_RS0103945, ENTMO_RS0118265, ENTMO_RS0102775, ENTMO_RS24050, ENTMO_RS0100360, ENTMO_RS0121965, ENTMO_RS0106320, ENTMO_RS0109335, ENTMO_RS0115005, ENTMO_RS0100115, ENTMO_RS0103950, ENTMO_RS0101195, ENTMO_RS0108535, ENTMO_RS24535, ENTMO_RS0110710, ENTMO_RS0101190, ENTMO_RS0121715, ENTMO_RS0100375, ENTMO_RS0110220, ENTMO_RS0119845, ENTMO_RS0103960, ENTMO_RS0118270, ENTMO_RS0118095, ENTMO_RS0116390, ENTMO_RS0121410, ENTMO_RS0120705, ENTMO_RS0120795, ENTMO_RS0100100, ENTMO_RS0100095, ENTMO_RS0101680